Organism: Prasinoderma coloniale
Source: MapMan bin assignment (PLAZA 5.0)

Genes assigned to this bin (1):
- PRCOL_00005843

MapMan bin: Protein homeostasis > proteolysis > serine-type peptidase activities > S9-class plastidial glutamyl peptidase (CGEP)
Identifier: 19.4.2.10
Parent bin: Protein homeostasis > proteolysis > serine-type peptidase activities
